# Glutathione metabolism - Polystyrenella longa
KEGG pathway plon00480
Organism: Polystyrenella longa (Prokaryotes > Bacteria > Planctomycetota > Polystyrenella)
Genes are placed on KEGG's reference pathway by orthology. The organism may not use every step.
Only part of this genome's gene assignments is listed here.
Class: Metabolism > Metabolism of other amino acids

Glutathione biosynthesis, glutamate => glutathione (module M00118, partly present)
Step 1: L-Glutamate => gamma-L-Glutamyl-L-cysteine. ATP + L-Glutamate + L-Cysteine <=> ADP + Orthophosphate + gamma-L-Glutamyl-L-cysteine (R00894, EC 6.3.2.2). Catalysed by glutamate---cysteine ligase / carboxylate-amine ligase: ybdK (Pla110_06940).
Step 2: gamma-L-Glutamyl-L-cysteine => Glutathione. ATP + gamma-L-Glutamyl-L-cysteine + Glycine <=> ADP + Orthophosphate + Glutathione (R00497, EC 6.3.2.3). Catalysed by glutathione synthase: gshB (Pla110_41130).

Further reactions
5-Oxoproline => L-Glutamate. ATP + 5-Oxoproline + 2 H2O <=> ADP + Orthophosphate + L-Glutamate (R00251, EC 3.5.2.9). Catalysed by 5-oxoprolinase (ATP-hydrolysing): apc3 (Pla110_20670).
NADPH + Glutathione disulfide => NADP+ + Glutathione. 2 Glutathione + NADP+ <=> Glutathione disulfide + NADPH + H+ (R00115, EC 1.8.1.7). Catalysed by glutathione reductase (NADPH): garB (Pla110_17900).
Glutathione => Glutathione disulfide. Hydrogen peroxide + 2 Glutathione <=> Glutathione disulfide + 2 H2O (R00274, EC 1.11.1.9). Catalysed by glutathione peroxidase: gpx1 (Pla110_10830).
Glutathione => Cys-Gly + L-Glutamate. Glutathione + H2O <=> Cys-Gly + L-Glutamate (R00494, EC 3.4.19.13). Catalysed by gamma-glutamyltranspeptidase / glutathione hydrolase: ggt (Pla110_11640).
Cys-Gly => Glycine + L-Cysteine. Cys-Gly + H2O <=> L-Cysteine + Glycine (R00899, EC 3.4.11.1, 3.4.11.2). Catalysed by leucyl aminopeptidase: pepA (Pla110_30750); aminopeptidase N: pepN (Pla110_02520).
Glutathione + L-Amino acid => (5-L-Glutamyl)-L-amino acid + Cys-Gly. Glutathione + L-Amino acid <=> Cys-Gly + (5-L-Glutamyl)-L-amino acid (R01262, EC 2.3.2.2). Catalysed by gamma-glutamyltranspeptidase / glutathione hydrolase: ggt.
R-S-Glutathione => R-S-Cysteinylglycine + L-Glutamate. R-S-Glutathione + H2O <=> R-S-Cysteinylglycine + L-Glutamate (R03916, EC 2.3.2.2). Catalysed by gamma-glutamyltranspeptidase / glutathione hydrolase: ggt.
R-S-Cysteinylglycine => S-Substituted L-cysteine + Glycine. R-S-Cysteinylglycine + H2O <=> S-Substituted L-cysteine + Glycine (R04951, EC 3.4.11.1, 3.4.11.2). Catalysed by leucyl aminopeptidase: pepA; aminopeptidase N: pepN.
NADP+ => NADPH. 6-Phospho-D-gluconate + NADP+ <=> D-Ribulose 5-phosphate + CO2 + NADPH + H+ (R01528, EC 1.1.1.44). Catalysed by 6-phosphogluconate dehydrogenase: gndA (Pla110_19440).
NADP+ => NADPH. beta-D-Glucose 6-phosphate + NADP+ <=> D-Glucono-1,5-lactone 6-phosphate + NADPH + H+ (R02736, EC 1.1.1.363, 1.1.1.49). Catalysed by glucose-6-phosphate 1-dehydrogenase: zwf (Pla110_34180).
